One subsystem of AGORA2 Proteus vulgaris FDAARGOS 366, a genome-scale metabolic model of Proteus vulgaris FDAARGOS 366, version 2.01: 21 reactions and 30 genes.
Reactions are grouped by the subsystem they have in other AGORA2 strains.

1. aldehyde dehydrogenase (aminoacetaldehyde, nad[c]), EC 1.2.1.3
   Aminoacetaldehyde + Water + Nicotinamide adenine dinucleotide ⇌ Glycine + 2 proton + Nicotinamide adenine dinucleotide - reduced  (cytoplasm)
   Genes: Proteus_vulgaris_FDAARGOS_366__.RAST.CDS.1688

2. 2-Oxogluterate synthase, EC 1.2.4.2, 1.8.1.4, 2.3.1.61
   Carbon dioxide + Nicotinamide adenine dinucleotide - reduced + Succinyl-CoA → 2-Oxoglutarate + Coenzyme A + Nicotinamide adenine dinucleotide  (cytoplasm)
   Genes: Proteus_vulgaris_FDAARGOS_366__.RAST.CDS.3391 or Proteus_vulgaris_FDAARGOS_366__.RAST.CDS.3390

3. alcohol dehydrogenase (glycerol), EC 1.1.1.1
   D-Glyceraldehyde + proton + Nicotinamide adenine dinucleotide - reduced ⇌ Glycerol + Nicotinamide adenine dinucleotide  (cytoplasm)
   Genes: Proteus_vulgaris_FDAARGOS_366__.RAST.CDS.2284 or Proteus_vulgaris_FDAARGOS_366__.RAST.CDS.3287

4. alcohol dehydrogenase (butanol), EC 1.1.1.-
   butanol + Nicotinamide adenine dinucleotide ⇌ Butanal + proton + Nicotinamide adenine dinucleotide - reduced  (cytoplasm)
   Genes: unknown gene and Proteus_vulgaris_FDAARGOS_366__.RAST.CDS.2249

5. Malic Enzyme (NADP), EC 1.1.1.40
   L-malate + Nicotinamide adenine dinucleotide phosphate → Carbon dioxide + Nicotinamide adenine dinucleotide phosphate - reduced + Pyruvate  (cytoplasm)
   Genes: Proteus_vulgaris_FDAARGOS_366__.RAST.CDS.2215

6. D-Lactate Dehydrogenase, EC 1.1.1.28
   D-lactate + Nicotinamide adenine dinucleotide ⇌ proton + Nicotinamide adenine dinucleotide - reduced + Pyruvate  (cytoplasm)
   Genes: Proteus_vulgaris_FDAARGOS_366__.RAST.CDS.2439 or Proteus_vulgaris_FDAARGOS_366__.RAST.CDS.2958

7. pyruvate formate lyase, EC 2.3.1.54
   Coenzyme A + Pyruvate → Acetyl-CoA + Formate  (cytoplasm)
   Genes: Proteus_vulgaris_FDAARGOS_366__.RAST.CDS.1193 or Proteus_vulgaris_FDAARGOS_366__.RAST.CDS.1839 or Proteus_vulgaris_FDAARGOS_366__.RAST.CDS.3237 or Proteus_vulgaris_FDAARGOS_366__.RAST.CDS.1194 or Proteus_vulgaris_FDAARGOS_366__.RAST.CDS.3238

8. acetaldehyde dehydrogenase (acetylating), EC 1.2.1.10
   Acetaldehyde + Coenzyme A + Nicotinamide adenine dinucleotide ⇌ Acetyl-CoA + proton + Nicotinamide adenine dinucleotide - reduced  (cytoplasm)
   Genes: Proteus_vulgaris_FDAARGOS_366__.RAST.CDS.2284 or Proteus_vulgaris_FDAARGOS_366__.RAST.CDS.1190

9. Acetyl-CoA:carbon-dioxide ligase (ADP-forming), EC 6.4.1.2
   Acetyl-CoA + Carboxybiotin-carboxyl-carrier protein → Holocarboxylase (biotin covalent bound to Lys residue of apoC) + Malonyl-CoA  (cytoplasm)
   Genes: Proteus_vulgaris_FDAARGOS_366__.RAST.CDS.1963 and (Proteus_vulgaris_FDAARGOS_366__.RAST.CDS.1511 or Proteus_vulgaris_FDAARGOS_366__.RAST.CDS.2544)

10. phosphotransacetylase, EC 2.3.1.8
   Acetyl-CoA + hydrogenphosphate ⇌ Acetyl phosphate + Coenzyme A  (cytoplasm)
   Genes: Proteus_vulgaris_FDAARGOS_366__.RAST.CDS.1978

11. acetate kinase, EC 2.7.2.1
   Acetate + ATP ⇌ Acetyl phosphate + ADP  (cytoplasm)
   Genes: Proteus_vulgaris_FDAARGOS_366__.RAST.CDS.1979

12. acylphosphatase (2), EC 3.6.1.7
   Acetyl phosphate + Water → Acetate + proton + hydrogenphosphate  (cytoplasm)
   Genes: Proteus_vulgaris_FDAARGOS_366__.RAST.CDS.3185

13. pyruvate oxidase, EC 1.2.2.2
   Water + Pyruvate + Ubiquinone-8 → Acetate + Carbon dioxide + Ubiquinol-8  (cytoplasm)
   Genes: Proteus_vulgaris_FDAARGOS_366__.RAST.CDS.693

14. pyruvate decarboxylase, EC 4.1.1.1
   proton + Pyruvate → Acetaldehyde + Carbon dioxide  (cytoplasm)
   Genes: Proteus_vulgaris_FDAARGOS_366__.RAST.CDS.2960

15. phosphoenolpyruvate carboxylase, reversible, EC 4.1.1.31
   proton + Oxaloacetate + hydrogenphosphate ⇌ Carbon dioxide + Water + Phosphoenolpyruvate  (cytoplasm)
   Genes: Proteus_vulgaris_FDAARGOS_366__.RAST.CDS.700

16. Dihydroxyacetone phosphotransferase, EC 2.7.1.121
   glycerone + Phosphoenolpyruvate → Dihydroxyacetone phosphate + Pyruvate  (cytoplasm)
   Genes: Proteus_vulgaris_FDAARGOS_366__.RAST.CDS.1372 or Proteus_vulgaris_FDAARGOS_366__.RAST.CDS.1372 or Proteus_vulgaris_FDAARGOS_366__.RAST.CDS.1372 or Proteus_vulgaris_FDAARGOS_366__.RAST.CDS.1373 or Proteus_vulgaris_FDAARGOS_366__.RAST.CDS.1372 or Proteus_vulgaris_FDAARGOS_366__.RAST.CDS.1374

17. Methylglyoxal Synthase, EC 4.2.3.3
   Dihydroxyacetone phosphate → methylglyoxal + hydrogenphosphate  (cytoplasm)
   Genes: Proteus_vulgaris_FDAARGOS_366__.RAST.CDS.3188

18. Lactoylglutathione Lyase, EC 4.4.1.5
   Reduced glutathione + methylglyoxal → (R)-S-lactoylglutathionate(1-)  (cytoplasm)
   Genes: Proteus_vulgaris_FDAARGOS_366__.RAST.CDS.2701

19. Hydroxyacylglutathione Hydrolase, EC 3.1.2.6
   Water + (R)-S-lactoylglutathionate(1-) → Reduced glutathione + proton + D-lactate  (cytoplasm)
   Genes: Proteus_vulgaris_FDAARGOS_366__.RAST.CDS.35

20. D-Lactate dehydrogenase irreversible, EC 1.1.2.4, 1.1.2.5
   2 Ferricytochrome c + D-lactate → 2 Ferrocytochrome C + 2 proton + Pyruvate  (cytoplasm)
   Genes: Proteus_vulgaris_FDAARGOS_366__.RAST.CDS.2958 or Proteus_vulgaris_FDAARGOS_366__.RAST.CDS.2439

21. D-lactate dehydrogenase, EC 1.1.2.4
   D-lactate + Ubiquinone-8 → Pyruvate + Ubiquinol-8  (cytoplasm)
   Genes: Proteus_vulgaris_FDAARGOS_366__.RAST.CDS.2439 or Proteus_vulgaris_FDAARGOS_366__.RAST.CDS.2958

Subsystem: Pyruvate metabolism